Gut microbiome atlas model msp_0452: Valine, leucine and isoleucine biosynthesis
Organism: unclassified Clostridiales 5 (metagenomic species pangenome msp_0452)
8 reactions.
The model file names no subsystems; reactions are grouped by the subsystem or pathway that their identifiers have in BiGG, VMH, KEGG or MetaCyc, so a group may be only a fragment of its pathway.

1. L-Valine:pyruvate aminotransferase, EC 2.6.1.66
   Pyruvate + L-Valine ⇌ L-Alanine + 3-Methyl-2-oxobutanoate  (cytosol)

2. 3-Carboxy-3-hydroxy-4-methylpentanoate 3-methyl-2-oxobutanoate-lyase, EC 2.3.3.13, 4.1.3.12
   H2O + Acetyl-CoA + 3-Methyl-2-oxobutanoate → CoA + H+ + 2-Isopropylmalate  (cytosol)

3. 2-Isopropylmalate hydro-lyase, EC 4.2.1.33
   2-Isopropylmalate ⇌ H2O + 2-Isopropylmaleate  (cytosol)

4. 3-Isopropylmalate hydro-lyase, EC 4.2.1.33
   3-Isopropylmalate ⇌ H2O + 2-Isopropylmaleate  (cytosol)

5. (R)-2-Methylmalate hydro-lyase, EC 4.2.1.35
   D-Citramalate ⇌ H2O + Citraconate  (cytosol)

6. rxn02751
   H2O + Citraconate ⇌ D-erythro-3-Methylmalate  (cytosol)

7. (R)-2,3-Dihydroxy-3-methylpentanoate hydro-lyase, EC 4.2.1.9
   2,3-Dihydroxy-3-methylvalerate → H2O + 3MOP  (cytosol)

8. 2-aceto-2-hydroxybutanoate synthase, EC 4.1.3.18
   Pyruvate + H+ + 2-Oxobutyrate → CO2 + 2-Aceto-2-hydroxybutanoate  (cytosol)